Organism: Aquilegia oxysepala
Source: MapMan bin assignment (PLAZA 5.0)

Genes assigned to this bin (4):
Aqoxy6G00161, Aqoxy6G00162, Aqoxy6G01007, Aqoxy6G00160

MapMan bin: Lipid metabolism > fatty acid biosynthesis > endoplasmic reticulum-localized fatty acid elongase (FAE) system > fatty acid elongation complex > condensing enzyme activities > condensing enzyme (ELO)
Identifier: 5.1.6.1.4.2
Parent bin: Lipid metabolism > fatty acid biosynthesis > endoplasmic reticulum-localized fatty acid elongase (FAE) system > fatty acid elongation complex > condensing enzyme activities
